Organism: Tripterygium wilfordii
Source: MapMan bin assignment (PLAZA 5.0)

Genes assigned to this bin (3):
- TWI59G0290
- TWI14G1154
- TWI81G0015

MapMan bin: Protein homeostasis > ubiquitin-proteasome system > ubiquitin-fold protein conjugation > SUMO conjugation (sumoylation) > SUMO chain-forming-ligase E4 enzyme (PIAL)
Identifier: 19.2.2.2.5
Parent bin: Protein homeostasis > ubiquitin-proteasome system > ubiquitin-fold protein conjugation > SUMO conjugation (sumoylation)
